# Nicotinate and nicotinamide metabolism - Oleiphilus messinensis
KEGG pathway ome00760
Organism: Oleiphilus messinensis (Prokaryotes > Bacteria > other Gammaproteobacteria > Oleiphilus)
Derived from the reference map by orthology, which does not show that the pathway is active here.
Class: Metabolism > Metabolism of cofactors and vitamins

NAD biosynthesis, aspartate => quinolinate => NAD (module M00115, complete in this genome)
1) L-Aspartate => Iminoaspartate. L-Aspartate + Oxygen <=> Iminoaspartate + Hydrogen peroxide (R00481, EC 1.4.3.16). Catalysed by L-aspartate oxidase: OLMES_1236.
2) Iminoaspartate => Quinolinate. Quinolinate + 2 H2O + Orthophosphate <=> Iminoaspartate + Glycerone phosphate (R04292, EC 2.5.1.72). Catalysed by quinolinate synthase: OLMES_2564.
3) Quinolinate => Nicotinate D-ribonucleotide. Nicotinate D-ribonucleotide + Diphosphate + CO2 <=> Quinolinate + 5-Phospho-alpha-D-ribose 1-diphosphate (R03348, EC 2.4.2.19). Catalysed by nicotinate-nucleotide pyrophosphorylase (carboxylating): OLMES_3609.
4) Nicotinate D-ribonucleotide <=> Deamino-NAD+. ATP + Nicotinate D-ribonucleotide <=> Diphosphate + Deamino-NAD+ (R03005, EC 2.7.7.1, 2.7.7.18). Catalysed by nicotinate-nucleotide adenylyltransferase: OLMES_4141; bifunctional NMN adenylyltransferase/nudix hydrolase: OLMES_3830.
5) Deamino-NAD+ => NAD+. ATP + Deamino-NAD+ + L-Glutamine + H2O <=> AMP + Diphosphate + NAD+ + L-Glutamate (R00257, EC 6.3.5.1). Catalysed by NAD+ synthase (glutamine-hydrolysing): OLMES_2799.

Further reactions
Succinate semialdehyde => Succinate. Succinate semialdehyde + NAD+ + H2O <=> Succinate + NADH + H+ (R00713, EC 1.2.1.16). Catalysed by succinate-semialdehyde dehydrogenase / glutarate-semialdehyde dehydrogenase: OLMES_1544.
Succinate semialdehyde => Succinate. Succinate semialdehyde + NADP+ + H2O <=> Succinate + NADPH + H+ (R00714, EC 1.2.1.16, 1.2.1.79). Catalysed by succinate-semialdehyde dehydrogenase / glutarate-semialdehyde dehydrogenase: OLMES_1544.
Nicotinate D-ribonucleotide => Nicotinate D-ribonucleoside. Nicotinate D-ribonucleotide + H2O <=> Nicotinate D-ribonucleoside + Orthophosphate (R03346, EC 3.1.3.5). Catalysed by 5'-nucleotidase: OLMES_4016; 5'/3'-nucleotidase: OLMES_3640; 5'-nucleotidase / UDP-sugar diphosphatase: OLMES_4929.
Deamino-NAD+ => Nicotinate D-ribonucleotide. Deamino-NAD+ + H2O <=> AMP + Nicotinate D-ribonucleotide (R03004, EC 3.6.1.22, 3.6.1.9). Catalysed by NAD+ diphosphatase: OLMES_4411; nucleoside triphosphate diphosphatase: OLMES_1254.
NAD+ => Nicotinamide D-ribonucleotide. NAD+ + H2O <=> AMP + Nicotinamide D-ribonucleotide (R00103, EC 3.6.1.22, 3.6.1.9). Catalysed by NAD+ diphosphatase: OLMES_4411; nucleoside triphosphate diphosphatase: OLMES_1254.
Nicotinamide D-ribonucleotide <=> NAD+. ATP + Nicotinamide D-ribonucleotide <=> Diphosphate + NAD+ (R00137, EC 2.7.7.1, 2.7.7.18). Catalysed by nicotinate-nucleotide adenylyltransferase: OLMES_4141; bifunctional NMN adenylyltransferase/nudix hydrolase: OLMES_3830.
NAD+ => NADP+. ATP + NAD+ <=> ADP + NADP+ (R00104, EC 2.7.1.23). Catalysed by NAD+ kinase: OLMES_4267.
NAD+ <=> NADP+. NADPH + NAD+ <=> NADP+ + NADH (R00112, EC 1.6.1.1). Catalysed by NAD(P) transhydrogenase: OLMES_2614.
NAD+ => Nicotinamide. NAD+ + Histone N6-acetyl-L-lysine + H2O <=> Nicotinamide + Histone-L-lysine + O-Acetyl-ADP-ribose + H+ (R10633, EC 2.3.1.286). Catalysed by NAD-dependent protein deacetylase/lipoamidase: OLMES_4176.
NAD+ => Nicotinamide. NAD+ + Protein N6-acetyl-L-lysine + H2O <=> Nicotinamide + Protein lysine + O-Acetyl-ADP-ribose + H+ (R10634, EC 2.3.1.286). Catalysed by NAD-dependent protein deacetylase/lipoamidase: OLMES_4176.
Nicotinamide D-ribonucleotide <=> Nicotinamide. Nicotinamide D-ribonucleotide + Diphosphate <=> Nicotinamide + 5-Phospho-alpha-D-ribose 1-diphosphate (R01271, EC 2.4.2.12). Catalysed by nicotinamide phosphoribosyltransferase: OLMES_3831.
Nicotinamide D-ribonucleotide => Nicotinate D-ribonucleotide. Nicotinamide D-ribonucleotide + H2O <=> Nicotinate D-ribonucleotide + Ammonia (R02322, EC 3.5.1.42). Catalysed by nicotinamide-nucleotide amidase: OLMES_1988.
Nicotinamide D-ribonucleotide => Nicotinamide-beta-riboside. Nicotinamide D-ribonucleotide + H2O <=> Nicotinamide-beta-riboside + Orthophosphate (R02323, EC 3.1.3.5). Catalysed by 5'-nucleotidase: OLMES_4016; 5'/3'-nucleotidase: OLMES_3640; 5'-nucleotidase / UDP-sugar diphosphatase: OLMES_4929.

Modules complete in this genome
NAD biosynthesis, aspartate => quinolinate => NAD (M00115)
